One subsystem of phaeogem Fistulifera solaris, a genome-scale metabolic model of Fistulifera solaris: 4 reactions and 7 genes.

reaction | equation | compartment | EC | gene rule | PMID
S-Adenosyl-L-methionine:ethanolamine-phosphate N-methyltransferase | S-adenosyl-L-methionine + O-phosphoethanolamine => H+ + S-adenosyl-L-homocysteine + N-methylethanolamine phosphate | cytosol | - | FisN_16Lh025 | -
S-Adenosyl-L-methionine:methylethanolamine phosphate | S-adenosyl-L-methionine + N-methylethanolamine phosphate => H+ + N-dimethylethanolamine phosphate + S-adenosyl-L-homocysteine | cytosol | - | FisN_16Lh025 | -
S-Adenosyl-L-methionine:phosphodimethylethanolamine | S-adenosyl-L-methionine + N-dimethylethanolamine phosphate => S-adenosyl-L-homocysteine + H+ + phosphocholine | cytosol | - | FisN_16Lh025 | -
choline/ethanolamine phosphotransferase | a 1,2-diacyl-sn-glycerol + CDP-choline <=> a phosphatidylcholine + CMP + H+ | cytosol | - | (FisN_4Lh550 and FisN_4Hh550) or (FisN_17Hh065 and FisN_17Lh065) or (FisN_1Lh645 and FisN_1Hh645) | -

Genes: FisN_16Lh025, FisN_4Lh550, FisN_4Hh550, FisN_17Hh065, FisN_17Lh065, FisN_1Lh645, FisN_1Hh645

Subsystem: phosphatidylcholine biosynthesis II